Siroheme biosynthesis in Aspergillus ellipticus CBS 707.79

Class: Porphyrin-containing compound metabolism. Proteins placed by automatic annotation (unreviewed entries).

Sub-pathway: sirohydrochlorin from precorrin-2
Step 1 of 1: precorrin-2 dehydrogenase (EC 1.3.1.76). Genes: BO71DRAFT_402951 (A0A319CXZ3)
  precorrin-2 + NAD(+) = sirohydrochlorin + NADH + 2 H(+) [RHEA:15613]
